Clusters of the STRING functional association network
Organism: Bacteroides ovatus

Mixed, incl. Bacterial transcription activator, effector binding domain, and Amino sugar biosynthetic process: yafP, ALJ46320.1, ALJ46991.1, soxS_2, ALJ46993.1, ALJ49433.1
Mixed, incl. Beta-lactamase activity, and Glyoxalase/Bleomycin resistance protein/Dioxygenase superfamily: ALJ45320.1, ALJ49309.1, yjaB, per1, ALJ49312.1
Mixed, incl. DNA-directed DNA polymerase activity, and HRDC domain: sbcD, sbcC, ALJ45269.1, uvrD2, dnaN, topB_2, topA, polA, ALJ48092.1, recQ_2, recA
Mixed, incl. The GLUG motif, and Acetyltransferase (GNAT) family: ALJ45860.1, ALJ46773.1, ALJ47806.1, ALJ48403.1, ALJ48404.1
Mostly uncharacterized, incl. Vitamin B6 metabolism, and Cell death: ALJ45185.1, ALJ45613.1, nhaP2, ALJ45616.1, ALJ45724.1, ALJ45726.1, ALJ45727.1, ALJ45728.1, ALJ45729.1, ALJ45730.1, mntH, ALJ45733.1, ALJ45734.1, mleN, ALJ46302.1, yhhW_2, pdxH, ALJ46306.1, ALJ46307.1, gloA, ALJ46438.1, ALJ46439.1, cstA, ALJ46441.1, ALJ48270.1, ALJ48390.1, ALJ48391.1, yohK, lrgA, pdxJ, pdxK
Mixed, incl. Vitamin B6 metabolism, and Cell death: ALJ45185.1, ALJ45613.1, nhaP2, ALJ45616.1, mleN, ALJ46302.1, yhhW_2, pdxH, ALJ46306.1, ALJ46307.1, gloA, ALJ48270.1, ALJ48390.1, ALJ48391.1, yohK, lrgA, pdxJ, pdxK
Mixed, incl. Vitamin B6 metabolism, and Cell death: ALJ45185.1, mleN, yhhW_2, pdxH, ALJ46306.1, ALJ46307.1, gloA, ALJ48390.1, ALJ48391.1, yohK, lrgA, pdxJ, pdxK
Metallo-beta-lactamase superfamily, and Pirin: ALJ45185.1, yhhW_2, ALJ46306.1, ALJ46307.1, gloA
Cell death, and Na+/H+ antiporter, NhaC-like, C-terminal: mleN, ALJ48390.1, ALJ48391.1, yohK, lrgA
DNA-directed DNA polymerase activity, and Helicase: ALJ45269.1, uvrD2, dnaN, polA, recA
Long-chain fatty acid metabolic process, and Antiport: ALJ45613.1, nhaP2, ALJ45616.1, ALJ46302.1, ALJ48270.1
Mixed, incl. Dihydrofolate reductase activity, and Winged helix-turn-helix domain (DUF2582): ALJ45726.1, ALJ45727.1, ALJ45728.1, ALJ45729.1, ALJ45730.1
Mixed, incl. Iron-sulfur cluster assembly, and Peptidase M28: ALJ44734.1, ALJ44735.1, ALJ44736.1, ALJ44737.1, ALJ44738.1, ALJ44739.1, ALJ45849.1, ybeZ_1, sufE, ywaD, ykfA, bglA_1, pta_1, buk2, scpC, ALJ47884.1, ALJ48012.1, ALJ48144.1, ALJ48148.1, sufB, sufC, sufD, sufS, paaD
Mixed, incl. Iron-sulfur cluster assembly, and Toxin metabolic process: ALJ44734.1, ALJ44735.1, ALJ44736.1, ALJ44737.1, ALJ44738.1, ALJ44739.1, sufE, ALJ48012.1, ALJ48144.1, ALJ48148.1, sufB, sufC, sufD, sufS, paaD
SUF system FeS cluster assembly, SufBD, and MIP18 family-like: sufB, sufC, sufD, sufS, paaD
Mixed, incl. Iron-sulfur cluster assembly, and LytTR DNA-binding domain: ALJ44734.1, ALJ44735.1, ALJ44736.1, ALJ44737.1, ALJ44738.1, ALJ44739.1, ALJ48012.1
Mixed, incl. Peptidase M28, and Acetokinase family: ALJ45849.1, ywaD, ykfA, bglA_1, pta_1, buk2
Mixed, incl. DNA alkylation, and Rubrerythrin: ALJ45839.1, ALJ45840.1, oprO, mtcA1, ALJ47243.1, aplIM, ALJ47245.1, ALJ47246.1, ALJ47247.1, vsr, ALJ47423.1, cysE_1, dauA, ALJ47866.1, rbr, dpnM, ALJ47869.1, dpnA
Mixed, incl. Rubrerythrin, and D12 class N6 adenine-specific DNA methyltransferase: dauA, ALJ47866.1, rbr, dpnM, ALJ47869.1, dpnA
Mixed, incl. C-5 methylation of cytosine, and Histidine kinase-, DNA gyrase B-, and HSP90-like ATPase: ALJ47243.1, aplIM, ALJ47245.1, ALJ47246.1, ALJ47247.1
Mostly uncharacterized, incl. Dipeptidylpeptidase IV, N-terminal domain, and ABC transporters: ALJ46895.1, inlJ, ALJ46897.1, ALJ46898.1, znuB, ALJ46901.1, ALJ46902.1, ALJ46903.1, ALJ47023.1, ALJ47024.1, yhbU_1, ALJ47027.1, znuC, znuA, mnmC, yqaA, ALJ47948.1, ptpA_2, ALJ47951.1, rlmL, yaaA, ALJ48580.1, ALJ48978.1, norV, ALJ49072.1, ptpA_5, ALJ49075.1
Mixed, incl. Dipeptidylpeptidase IV, N-terminal domain, and ABC transporters: ALJ46895.1, inlJ, ALJ46897.1, ALJ46898.1, znuB, ALJ46901.1, ALJ46902.1, ALJ46903.1, znuC, znuA, mnmC, yqaA, ALJ47948.1, ptpA_2, ALJ47951.1, rlmL, ALJ48978.1, norV, ALJ49072.1, ptpA_5, ALJ49075.1
Mixed, incl. ABC transporters, and ORF6N domain: ALJ46895.1, inlJ, ALJ46897.1, ALJ46898.1, znuB, ALJ46901.1, ALJ46902.1, ALJ46903.1, znuC, znuA, mnmC, yqaA, ALJ47948.1, ptpA_2, ALJ47951.1, rlmL
Mixed, incl. FecCD transport family, and SNARE associated Golgi protein: znuB, znuC, znuA, mnmC, yqaA, ALJ47948.1
Mixed, incl. Peptidase M28, and Nucleotidyltransferase domain: ALJ46895.1, inlJ, ALJ46897.1, ALJ46898.1, ALJ46901.1, ALJ46902.1, ALJ46903.1
Mixed, incl. X-Pro dipeptidyl-peptidase (S15 family), and Isopentenyl-diphosphate delta-isomerase activity: ALJ48978.1, norV, ALJ49072.1, ptpA_5, ALJ49075.1
Mixed, incl. Peptidase U32, and Maltose acetyltransferase: ALJ47023.1, ALJ47024.1, yhbU_1, ALJ47027.1, yaaA, ALJ48580.1
Mostly uncharacterized, incl. Coenzyme F420 binding, and NlpE N-terminal domain: ALJ44717.1, corC_1, loiP, ALJ44720.1, ALJ44721.1, fbpB, ALJ45469.1, nlpE, ALJ45471.1, ALJ45472.1, ALJ45473.1, ALJ46118.1, ALJ46218.1, ALJ46219.1, ALJ46265.1, ohrR, ALJ46869.1, ALJ49283.1, alsT, ALJ49285.1, ALJ49286.1, ALJ49287.1, ALJ49288.1, ALJ49291.1, mltD_2, ALJ49293.1, ALJ49294.1, ALJ49295.1, vapD, ALJ49297.1, ALJ49332.1
Mostly uncharacterized, incl. Coenzyme F420 binding, and NlpE N-terminal domain: ALJ44717.1, corC_1, loiP, ALJ44720.1, ALJ44721.1, fbpB, ALJ45469.1, nlpE, ALJ45471.1, ALJ45472.1, ALJ45473.1, ALJ46118.1, ALJ46218.1, ALJ46219.1, ALJ46265.1, ALJ49291.1, mltD_2, ALJ49293.1, ALJ49294.1, ALJ49295.1, vapD, ALJ49297.1, ALJ49332.1
Mixed, incl. Coenzyme F420 binding, and Gcn5-related N-acetyltransferase: ALJ44717.1, corC_1, loiP, ALJ44720.1, ALJ44721.1, fbpB, ALJ46118.1, ALJ46218.1, ALJ46219.1, ALJ46265.1, ALJ49291.1, mltD_2, ALJ49293.1, ALJ49294.1, ALJ49295.1, vapD, ALJ49297.1, ALJ49332.1
Mixed, incl. Coenzyme F420 binding, and Gcn5-related N-acetyltransferase: ALJ46118.1, ALJ46218.1, ALJ46219.1, ALJ46265.1, ALJ49291.1, mltD_2, ALJ49293.1, ALJ49294.1, ALJ49295.1, vapD, ALJ49297.1, ALJ49332.1
Coenzyme F420 binding, and Gcn5-related N-acetyltransferase: ALJ46118.1, ALJ46218.1, ALJ46219.1, ALJ49293.1, ALJ49294.1, ALJ49297.1
Mixed, incl. NlpE N-terminal domain, and Cellular response to aldehyde: ALJ44717.1, corC_1, loiP, ALJ44720.1, ALJ44721.1, fbpB
Mixed, incl. NlpE N-terminal domain, and Response to toxic substance: ALJ45469.1, nlpE, ALJ45471.1, ALJ45472.1, ALJ45473.1
Mixed, incl. Symport, and Schlafen, AlbA_2 domain: ALJ49283.1, alsT, ALJ49285.1, ALJ49286.1, ALJ49287.1, ALJ49288.1
Mostly uncharacterized, incl. RNA ligase activity, and Domain of unknown function DUF3857: narL, ALJ44727.1, nhaC, ALJ44729.1, ynfM, pbpD, ALJ44732.1, mip, ALJ45500.1, rtcB_1, ALJ45809.1, ALJ46143.1, ALJ46144.1, ALJ46145.1, ALJ46146.1, rtcB_2, ALJ46473.1, ALJ46687.1, ALJ46688.1, ddh, ALJ46691.1, ALJ46692.1, ALJ46693.1, ALJ46768.1, ALJ46904.1, ravA_3, ALJ46906.1, ALJ46907.1, ALJ46908.1, ALJ46909.1, ALJ46910.1, ALJ47692.1, exsA_1, ALJ47810.1, ydhP_3, ALJ47812.1, ALJ47813.1, ALJ47814.1, ALJ47815.1, ALJ47816.1, ALJ47817.1, ychF, ALJ47819.1, lgt, ALJ48575.1, ALJ49177.1, ALJ49238.1
Mostly uncharacterized, incl. RNA ligase activity, and Domain of unknown function DUF3857: narL, ALJ44727.1, nhaC, ALJ44729.1, ynfM, pbpD, ALJ44732.1, mip, ALJ45500.1, rtcB_1, ALJ45809.1, ALJ46143.1, ALJ46144.1, ALJ46145.1, ALJ46146.1, rtcB_2, ALJ46473.1, ALJ46687.1, ALJ46688.1, ddh, ALJ46691.1, ALJ46692.1, ALJ46693.1, ALJ46768.1, ALJ46904.1, ravA_3, ALJ46906.1, ALJ46907.1, ALJ46908.1, ALJ46909.1, ALJ46910.1, ALJ47692.1, exsA_1, ALJ48575.1, ALJ49177.1, ALJ49238.1
Mostly uncharacterized, incl. RNA ligase activity, and ATPase, AAA-3: narL, ALJ44727.1, nhaC, ALJ44729.1, ynfM, pbpD, ALJ44732.1, mip, ALJ45500.1, rtcB_1, ALJ45809.1, ALJ46143.1, ALJ46144.1, ALJ46145.1, ALJ46146.1, rtcB_2, ALJ46473.1, ALJ46768.1, ALJ46904.1, ravA_3, ALJ46906.1, ALJ46907.1, ALJ46908.1, ALJ46909.1, ALJ46910.1, ALJ48575.1, ALJ49177.1, ALJ49238.1
Mostly uncharacterized, incl. ATPase, AAA-3, and Macroglobulin domain: narL, ALJ44727.1, nhaC, ALJ44729.1, ynfM, pbpD, ALJ44732.1, mip, ALJ46904.1, ravA_3, ALJ46906.1, ALJ46907.1, ALJ46908.1, ALJ46909.1, ALJ46910.1
Mixed, incl. Macroglobulin domain, and Transglycosylase: ALJ44729.1, ynfM, pbpD, ALJ44732.1, mip
